EMBL GEMs Brachybacterium squillarum M 6 3: Methionine Metabolism
Organism: Brachybacterium squillarum M 6 3
22 reactions and 12 genes.
The model file names no subsystems; reactions are grouped by the subsystem or pathway that their identifiers have in BiGG, VMH, KEGG or MetaCyc, so a group may be only a fragment of its pathway.

- Acetyl-CoA + L-Homoserine ⇌ CoA + O Acetyl L homoserine in the cytosol. Homoserine O trans acetylase (EC 2.3.1.31), encoded by WP_010534777.1.
- Hydrogen sulfide + O Acetyl L homoserine → Acetate + H+ + L-Homocysteine in the cytosol. O acetylhomoserine  thiol  lyase (EC 2.5.1.49), encoded by WP_010533794.1 or WP_010534777.1.
- L-Homocysteine + L-Serine → L-Cystathionine + H2O in the cytosol. Cystathionine beta synthase (EC 4.2.1.22), encoded by WP_083837717.1.
- L-Cystathionine + H2O → 2-Oxobutanoate + L-Cysteine + Ammonium in the cytosol. Cystathionine g lyase (EC 4.4.1.1), encoded by WP_010533794.1.
- L-Cysteine + O Acetyl L homoserine → Acetate + L-Cystathionine + H+ in the cytosol. Metb1 (EC 2.5.1.48), encoded by WP_010533794.1.
- L-Cystathionine + H2O → L-Homocysteine + Ammonium + Pyruvate in the cytosol. Cystathionine b-lyase (EC 4.4.1.8), encoded by WP_010532666.1 or WP_010533794.1.
- S-Adenosyl-L-methionine + L-Homocysteine → S-Adenosyl-L-homocysteine + H+ + L-Methionine in the cytosol. Homocysteine S-methyltransferase (EC 2.1.1.10), encoded by WP_010534514.1 or WP_010534797.1.
- S-Adenosyl-L-homocysteine + H2O → Adenine + S-Ribosyl-L-homocysteine in the cytosol. S-adenosylhomocysteine nucleosidase (EC 3.2.2.9), encoded by WP_010533675.1.
- S-Ribosyl-L-homocysteine → 4,5-dihydroxy-2,3-pentanedione + L-Homocysteine in the cytosol. S-ribosylhomocysteine cleavage enzyme (EC 4.4.1.21), encoded by WP_010534295.1.
- 4,5-dihydroxy-2,3-pentanedione → H2O + 4-hydroxy-5-methyl-3(2H)-furanone in the cytosol. 4,5-dihydroxy-2,3-pentanedione cyclization (spontaneous), spontaneous (no gene).
- L-Homocysteine + S-Methyl-L-methionine → H+ + 2 L-Methionine in the cytosol. Homocysteine Methyltransferase (EC 2.1.1.10), no gene assigned.
- ATP + H2O + L-Methionine → S-Adenosyl-L-methionine + Phosphate + Diphosphate in the cytosol. Methionine adenosyltransferase (EC 2.5.1.6), encoded by WP_010534451.1.
- S-Adenosyl-L-methionine + Cytosine ⇌ S-Adenosyl-L-homocysteine + H+ + 5-Methylcytosine in the cytosol. Cytosine 5 methyltransferase (EC 2.1.1.37), no gene assigned.
- Hydrogen peroxide + L-Methionine → H2O + L-Methionine Sulfoxide in the cytosol. Methionine oxidation (spontaneous), spontaneous (no gene).
- L-Methionine Sulfoxide + Reduced thioredoxin → H2O + L-Methionine + Oxidized thioredoxin in the cytosol. L-methionine-S-oxide reductase (EC 1.8.4.14), encoded by WP_010533805.1 and WP_010534370.1.
- Hydrogen peroxide + L-Methionine → H2O + L-methionine-R-sulfoxide in the cytosol. Methionine oxidation 2 (spontaneous), spontaneous (no gene).
- L-methionine-R-sulfoxide + Reduced thioredoxin → H2O + L-Methionine + Oxidized thioredoxin in the cytosol. L-methionine-R-sulfoxide reductase (EC 1.8.4.14), encoded by WP_010534343.1.
- 5-Methyltetrahydrofolate + L-Homocysteine → H+ + L-Methionine + 5,6,7,8-Tetrahydrofolate in the cytosol. Methionine synthase (EC 2.1.1.13), encoded by WP_010534514.1.
- L-Cysteine + O-Succinyl-L-homoserine → L-Cystathionine + H+ + Succinate in the cytosol. O-succinylhomoserine lyase (L-cysteine) (EC 2.5.1.48), encoded by WP_010533794.1 or WP_010534777.1.
- L-Homoserine + Succinyl-CoA → CoA + O-Succinyl-L-homoserine in the cytosol. Homoserine O-succinyltransferase (EC 2.3.1.46), no gene assigned.
- Hydrogen sulfide + O-Succinyl-L-homoserine → H+ + L-Homocysteine + Succinate in the cytosol. O-succinylhomoserine lyase (H2S) (EC 2.5.1.48), encoded by WP_010533794.1 or WP_010534777.1.
- H2O + O-Succinyl-L-homoserine → 2-Oxobutanoate + H+ + Ammonium + Succinate in the cytosol. O succinylhomoserine lyase  elimination   reversible (EC 4.2.99.9), encoded by WP_010533794.1.

Genes: WP_010533675.1, WP_010533794.1, WP_010534777.1, WP_010532666.1, WP_083837717.1, WP_010534514.1, WP_010534797.1, WP_010534451.1, WP_010533805.1, WP_010534370.1, WP_010534343.1, WP_010534295.1